Organism: Metarhizium guizhouense ARSEF 977. Proteins placed by automatic annotation (unreviewed entries).

Sub-pathway: (R)-mevalonate from acetyl-CoA
Step 3 of 3: hydroxymethylglutaryl-CoA reductase (NADPH) (EC 1.1.1.34). Genes: MGU_09444 (A0A0B4HUS7)
  (R)-mevalonate + 2 NADP(+) + CoA = (3S)-3-hydroxy-3-methylglutaryl-CoA + 2 NADPH + 2 H(+) [RHEA:15989]

Pathway: (R)-mevalonate biosynthesis (metabolic intermediate biosynthesis) in Metarhizium guizhouense ARSEF 977.
